Organism: Gilliamella apis. Proteins placed by automatic annotation (unreviewed entries).

Member: phosphogluconate dehydratase (EC 4.2.1.12). Genes: edd (DKK78_00940, A0A2V4DVV6)
  6-phospho-D-gluconate = 2-dehydro-3-deoxy-6-phospho-D-gluconate + H2O [RHEA:17277]

Pathway: Entner-Doudoroff pathway (carbohydrate metabolism) in Gilliamella apis.
